Pathway: Huntington disease - Papio anubis (olive baboon)
KEGG pathway panu05016
Organism: Papio anubis (olive baboon) (Eukaryotes > Animals > Mammals > Primates)
Derived from the reference map by orthology, which does not show that the pathway is active here.
Class: Human Diseases > Neurodegenerative disease

Huntington disease (HD) is an autosomal-dominant neurodegenerative disorder that primarily affects medium spiny striatal neurons (MSN). The symptoms are choreiform, involuntary movements, personality changes and dementia. HD is caused by a CAG repeat expansion in the IT15 gene, which results in a long stretch of polyglutamine (polyQ) close to the amino-terminus of the HD protein huntingtin (Htt). Mutant Htt (mHtt) has effects both in the cytoplasm and in the nucleus. Full-length huntingtin is cleaved by proteases in the cytoplasm, leading to the formation of cytoplasmic and neuritic aggregates. mHtt also alters vesicular transport and recycling, causes cytosolic and mitochondrial Ca2+  overload, triggers endoplasmic reticulum stress through proteasomal dysfunction, and impairs autophagy function, increasing neuronal death susceptibility. N-terminal fragments containing the polyQ strech translocate to the nucleus where they impair transcription and induce neuronal death.

Interactions and regulation (reference wiring, genes placed by orthology):
  HTT has lost its interaction with REST.
  The complex of REST + RCOR1 + SIN3A + HDAC2/HDAC1 represses expression of BDNF.
  HTT has lost its interaction with the complex of CLTA group (CLTA, CLTB, CLTCL1, CLTC) + AP2A1 group (AP2A1, AP2B1, AP2M1, AP2S1, 101016499 [AP2A]) + HIP1.
  HTT activates MAPK10/MAPK9/MAPK8.
  MAPK10/MAPK9/MAPK8 inhibits KIF5A group (KIF5A, KIF5C, KIF5B, KLC3, KLC2, KLC4, KLC1) by phosphorylation.
  HTT has lost its interaction with HIP1.
  The complex of HIP1 + IFT57 + CASP8 activates CASP3.
  The complex of CREB3L4 group (CREB3L4, CREB3L2, CREB3, CREB3L3, CREB3L1, CREB5) + HTT + TAF4/TAF4B has lost its interaction with PPARGC1A.
  PPARGC1A has lost its interaction with TFAM/116268550 [TFAM]/101015737 [TFAM], NRF1, SOD1, SOD2 and GPX7 group (GPX7, GPX1, GPX6, GPX5, GPX3, GPX2, GPX8).
  HTT inhibits STX1A.
  The complex of HTT + TP53 induces expression of BBC3.
  L-Glutamate activates GRM5, GRIN1/GRIN2B and GRIA1 group (GRIA1, GRIA2, GRIA3, GRIA4).
  GRM5 activates GNAQ.
  GNAQ activates PLCB3 group (PLCB3, PLCB1, PLCB4, PLCB2).
  PLCB3 group activates D-myo-Inositol 1,4,5-trisphosphate.
  D-myo-Inositol 1,4,5-trisphosphate activates ITPR1.
  DLG4 activates GRIN1/GRIN2B.
  Calcium cation activates TGM2.
  HTT activates ITPR1.
  HTT inhibits SDHB group (SDHB, SDHD, 101025145 [SDHA], 116273554 [SDHA], 101001260 [SDHC], 101006239 [SDHC], 101002161 [SDHD], 110741279 [SDHD]) and CYTB group (CYTB, 101026782 [UQCRFS1], 101021397 [CYC1], 101009600 [QCR1], 101026315 [QCR2], 101006001 [QCR6], 100997829 [QCR7], 101017841 [QCR8], 100997845 [QCR9], 116273763 [QCR10]).
  HTT indirectly inhibits KCNJ10.
  The complex of ERN1 + TRAF2 activates MAP3K5.
  MAP3K5 activates MAP2K7.
  MAP2K7 activates MAPK10/MAPK9/MAPK8 by phosphorylation.
  HTT activates MAP3K10.
  HTT inhibits the complex of PSMA6 group (PSMA6, PSMA2, PSMA4, PSMA8, PSMA7, PSMA5, PSMA1, PSMA3, PSMB6, PSMB7, PSMB3, PSMB2, PSMB5, PSMB1, PSMB4, 116275734 [PSMA3], 116272469 [PSMB4]) + PSMC2 group (PSMC2, PSMC1, PSMC4, PSMC6, PSMC3, PSMC5, PSMD2, PSMD1, PSMD3, PSMD9, PSMD12, PSMD11, PSMD6, PSMD7, PSMD13, PSMD4, PSMD14, PSMD8, ADRM1, SEM1, 100998789 [PSMC6]).
  MAP3K10 activates MAP2K7 by phosphorylation.
  101025906 [CYC] group (101025906 [CYC], 101020480 [CYC], 101021327 [CYC], 101014039 [CYC], 101008579 [CYC], 100997529 [CYC], 101021349 [CYC], 100997503 [CYC], 101019410 [CYC], 103878393 [CYC], 108582823 [CYC], 101014473 [CYC]) activates CASP9.
  CASP9 activates CASP3.
  APAF1 activates CASP9.
  MTOR inhibits the complex of ULK1/ULK2 + ATG13 + RB1CC1 + ATG101 by phosphorylation.
  AMBRA1 activates BECN1 group (BECN1, BECN2, 100999381 [BECN], 116273743 [BECN]) by phosphorylation.
  HTT inhibits BECN1 group.
  ATG2B/ATG2A binds WIPI2/WIPI1/101016439 [WIPI1_2].
  RB1CC1 activates the complex of BECN1 group + PIK3R4 + NRBF2/101017200 [NRBF2] + PIK3C3 + ATG14 by phosphorylation.
  The complex of BECN1 group + PIK3R4 + NRBF2/101017200 [NRBF2] + PIK3C3 + ATG14 activates 1-Phosphatidyl-1D-myo-inositol 3-phosphate.
  1-Phosphatidyl-1D-myo-inositol 3-phosphate activates WIPI2/WIPI1/101016439 [WIPI1_2].

Genes:
  CLTA (101010676): clathrin light chain A isoform X1 [K04644]
  CLTB (101015474): LOW QUALITY PROTEIN: clathrin light chain B [K04645]
  CLTCL1 (101017523): clathrin heavy chain 2 isoform X1 [K04646]
  CLTC (101022293): clathrin heavy chain 1 isoform X2 [K04646]
  HIP1 (101006933): huntingtin-interacting protein 1 isoform X2 [K04559]
  101016499: AP-2 complex subunit alpha-2 isoform X1 [K11824]
  AP2A1 (101016056): AP-2 complex subunit alpha-1 isoform X2 [K11824]
  AP2B1 (101020304): AP-2 complex subunit beta isoform X1 [K11825]
  AP2M1 (101008695): AP-2 complex subunit mu isoform X1 [K11826]
  AP2S1 (101014753): AP-2 complex subunit sigma isoform X2 [K11827]
  HTT (101000758): huntingtin [K04533]
  DCTN1 (101016241): dynactin subunit 1 isoform X6 [K04648]
  DCTN2 (100999496): dynactin subunit 2 isoform X3 [K10424]
  DCTN3 (101006034): dynactin subunit 3 isoform X1 [K10425]
  DCTN4 (101017720): dynactin subunit 4 isoform X2 [K10426]
  DCTN5 (101015822): dynactin subunit 5 isoform X2 [K10427]
  DCTN6 (101008288): dynactin subunit 6 [K10428]
  ACTR1B (101007489): beta-centractin isoform X1 [K16575]
  ACTR1A (101023419): alpha-centractin isoform X1 [K16575]
  ACTR10 (101016438): actin-related protein 10 isoform X1 [K16576]
  HAP1 (101021843): LOW QUALITY PROTEIN: huntingtin-associated protein 1 [K04647]
  DNAH7 (101013747): dynein heavy chain 7, axonemal isoform X1 [K10408]
  DNAH10 (103876134): dynein heavy chain 10, axonemal isoform X1 [K10408]
  101017895: dynein heavy chain 14, axonemal [K10408]
  101013562: dynein heavy chain 17, axonemal [K10408]
  DNAH9 (101014725): dynein heavy chain 9, axonemal isoform X1 [K10408]
  DNAH6 (101016123): dynein heavy chain 6, axonemal isoform X1 [K10408]
  DNAH12 (101023096): dynein heavy chain 12, axonemal isoform X1 [K10408]
  DNAH1 (101026626): dynein heavy chain 1, axonemal isoform X1 [K10408]
  DNAH11 (101013413): dynein heavy chain 11, axonemal [K10408]
  DNAH5 (101019979): dynein heavy chain 5, axonemal [K10408]
  DNAH8 (101013563): dynein heavy chain 8, axonemal isoform X1 [K10408]
  DNAH2 (101009834): dynein heavy chain 2, axonemal isoform X3 [K10408]
  DNAH3 (101002935): dynein heavy chain 3, axonemal isoform X1 [K10408]
  DNALI1 (101016231): axonemal dynein light intermediate polypeptide 1 [K10410]
  DNAI1 (101007991): dynein intermediate chain 1, axonemal isoform X2 [K10409]
  DNAL1 (101005389): dynein light chain 1, axonemal isoform X1 [K10411]
  DNAL4 (101006108): dynein light chain 4, axonemal [K10412]
  TUBA8 (101010758): tubulin alpha-8 chain isoform X1 [K07374]
  101018365: tubulin alpha-1C chain isoform X1 [K07374]
  101006121: tubulin alpha-4A chain isoform X2 [K07374]
  TUBAL3 (101001204): tubulin alpha chain-like 3 [K07374]
  101017171: LOW QUALITY PROTEIN: tubulin alpha chain [K07374]
  101016030: LOW QUALITY PROTEIN: tubulin beta-2A chain [K07375]
  TUBB4A (101003610): tubulin beta-4A chain [K07375]
  101016760: tubulin beta-2B chain isoform X1 [K07375]
  TUBB (100998701): tubulin beta chain [K07375]
  TUBB4B (101005103): tubulin beta-4B chain [K07375]
  100999710: tubulin beta-8 chain-like [K07375]
  116273103: tubulin beta-8 chain-like [K07375]
  101018350: tubulin beta-8 chain [K07375]
  TUBB2A (100137440): tubulin beta-2A chain [K07375]
  TUBB1 (101005758): tubulin beta-1 chain isoform X1 [K07375]
  TUBB6 (101014512): tubulin beta-6 chain isoform X1 [K07375]
  TUBB3 (110742076): tubulin beta-3 chain [K07375]
  MAPK10 (101005010): mitogen-activated protein kinase 10 isoform X3 [K04440; EC 2.7.11.24]
  MAPK9 (101022320): mitogen-activated protein kinase 9 isoform X1 [K04440; EC 2.7.11.24]
  MAPK8 (101019884): mitogen-activated protein kinase 8 isoform X1 [K04440; EC 2.7.11.24]
  KIF5A (101002273): kinesin heavy chain [K10396; EC 5.6.1.3]
  KIF5C (101014566): kinesin heavy chain [K10396; EC 5.6.1.3]
  KIF5B (101002261): kinesin-1 heavy chain isoform X1 [K10396; EC 5.6.1.3]
  KLC3 (101026784): kinesin light chain 3 isoform X3 [K10407]
  KLC2 (101000901): kinesin light chain 2 [K10407]
  KLC4 (101010092): kinesin light chain 4 isoform X1 [K10407]
  KLC1 (101022226): kinesin light chain 1 isoform X1 [K10407]
  IFT57 (101014946): intraflagellar transport protein 57 homolog isoform X2 [K04638]
  CASP8 (101009470): caspase-8 isoform X1 [K04398; EC 3.4.22.61]
  CASP3 (101023728): caspase-3 isoform X2 [K02187; EC 3.4.22.56]
  GRM5 (101020156): metabotropic glutamate receptor 5 isoform X1 [K04604]
  GNAQ (101024177): guanine nucleotide-binding protein G(q) subunit alpha isoform X2 [K04634]
  PLCB3 (101012903): 1-phosphatidylinositol 4,5-bisphosphate phosphodiesterase beta-3 [K05858; EC 3.1.4.11]
  PLCB1 (100998763): 1-phosphatidylinositol 4,5-bisphosphate phosphodiesterase beta-1 isoform X1 [K05858; EC 3.1.4.11]
  PLCB4 (100999120): 1-phosphatidylinositol 4,5-bisphosphate phosphodiesterase beta-4 isoform X5 [K05858; EC 3.1.4.11]
  PLCB2 (101010000): 1-phosphatidylinositol 4,5-bisphosphate phosphodiesterase beta-2 isoform X4 [K05858; EC 3.1.4.11]
  STX1A (101012925): syntaxin-1A [K04560]
  GRIN1 (101001959): glutamate receptor ionotropic, NMDA 1 isoform X3 [K05208]
  GRIN2B (101009230): glutamate receptor ionotropic, NMDA 2B [K05210]
  ITPR1 (101017317): inositol 1,4,5-trisphosphate receptor type 1 isoform X1 [K04958]
  DLG4 (101018290): disks large homolog 4 isoform X5 [K11828]
  GRIA1 (101000382): glutamate receptor 1 isoform X1 [K05197]
  GRIA2 (101026424): glutamate receptor 2 isoform X1 [K05198]
  GRIA3 (101020351): glutamate receptor 3 isoform X2 [K05199]
  GRIA4 (101012565): glutamate receptor 4 isoform X1 [K05200]
  TGM2 (101020604): protein-glutamine gamma-glutamyltransferase 2 [K05625; EC 2.3.2.13]
  SLC1A3 (101001168): excitatory amino acid transporter 1 [K05614]
  SLC1A2 (101007382): excitatory amino acid transporter 2 isoform X1 [K05613]
  KCNJ10 (101022028): ATP-sensitive inward rectifier potassium channel 10 [K05003]
  REST (101007427): RE1-silencing transcription factor isoform X1 [K09222]
  SIN3A (101016208): paired amphipathic helix protein Sin3a [K11644]
  RCOR1 (101015132): REST corepressor 1 isoform X1 [K11829]
  HDAC2 (101024777): histone deacetylase 2 isoform X1 [K06067; EC 3.5.1.98]
  HDAC1 (101010160): histone deacetylase 1 isoform X1 [K06067; EC 3.5.1.98]
  POLR2A (100998821): DNA-directed RNA polymerase II subunit RPB1 [K03006; EC 2.7.7.6]
  POLR2B (101005833): DNA-directed RNA polymerase II subunit RPB2 isoform X1 [K03010; EC 2.7.7.6]
  POLR2C (101006304): DNA-directed RNA polymerase II subunit RPB3 [K03011]
  POLR2D (101011026): DNA-directed RNA polymerase II subunit RPB4 [K03012]
  POLR2E (110741273): LOW QUALITY PROTEIN: DNA-directed RNA polymerases I, II, and III subunit RPABC1 [K03013]
  POLR2F (101026595): DNA-directed RNA polymerases I, II, and III subunit RPABC2 [K03014]
  POLR2G (101006252): DNA-directed RNA polymerase II subunit RPB7 isoform X2 [K03015]
  POLR2H (101002187): DNA-directed RNA polymerases I, II, and III subunit RPABC3 [K03016]
  POLR2I (101021248): DNA-directed RNA polymerase II subunit RPB9 isoform X1 [K03017]
  110743057: DNA-directed RNA polymerases I, II, and III subunit RPABC5-like [K03007]
  POLR2L (110741160): DNA-directed RNA polymerases I, II, and III subunit RPABC5 [K03007]
  POLR2J (100997880): DNA-directed RNA polymerase II subunit RPB11-a isoform X1 [K03008]
  POLR2K (108585500): DNA-directed RNA polymerases I, II, and III subunit RPABC4 [K03009]
  BDNF (101007866): brain-derived neurotrophic factor isoform X1 [K04355]
  EP300 (101027061): histone acetyltransferase p300 isoform X1 [K04498; EC 2.3.1.48]
  CREBBP (101002586): CREB-binding protein isoform X5 [K04498; EC 2.3.1.48]
  TAF4 (101000177): transcription initiation factor TFIID subunit 4 [K03129]
  TAF4B (101015450): transcription initiation factor TFIID subunit 4B isoform X2 [K03129]
  TBPL1 (101018561): TATA box-binding protein-like protein 1 [K03120]
  TBP (101006949): TATA-box-binding protein [K03120]
  TBPL2 (101003400): TATA box-binding protein-like protein 2 [K03120]
  SP1 (116268873): transcription factor Sp1 isoform X1 [K04684]
  CREB3L4 (101017891): cyclic AMP-responsive element-binding protein 3-like protein 4 isoform X1 [K09048]
  CREB3L2 (101004296): cyclic AMP-responsive element-binding protein 3-like protein 2 isoform X1 [K09048]
  CREB3 (101020406): cyclic AMP-responsive element-binding protein 3 [K09048]
  CREB3L3 (101004434): cyclic AMP-responsive element-binding protein 3-like protein 3 isoform X1 [K09048]
  CREB3L1 (101008452): cyclic AMP-responsive element-binding protein 3-like protein 1 [K09048]
  CREB5 (101007514): cyclic AMP-responsive element-binding protein 5 isoform X4 [K09047]
  PPARGC1A (101006519): peroxisome proliferator-activated receptor gamma coactivator 1-alpha isoform X1 [K07202]
  PPARG (101012073): peroxisome proliferator-activated receptor gamma isoform X1 [K08530]
  116268550: transcription factor A, mitochondrial [K11830]
  TFAM (101002613): transcription factor A, mitochondrial [K11830]
  101015737: transcription factor A, mitochondrial [K11830]
  NRF1 (101002669): nuclear respiratory factor 1 isoform X2 [K11831]
  SOD1 (101009607): superoxide dismutase [Cu-Zn] [K04565; EC 1.15.1.1]
  SOD2 (101000707): superoxide dismutase [Mn], mitochondrial [K04564; EC 1.15.1.1]
  GPX7 (101009135): glutathione peroxidase 7 [K00432; EC 1.11.1.9]
  GPX1 (101023235): glutathione peroxidase 1 [K00432; EC 1.11.1.9]
  GPX6 (101018549): glutathione peroxidase 6 [K00432; EC 1.11.1.9]
  GPX5 (101018890): epididymal secretory glutathione peroxidase isoform X1 [K00432; EC 1.11.1.9]
  GPX3 (101020922): glutathione peroxidase 3 [K00432; EC 1.11.1.9]
  GPX2 (101017505): glutathione peroxidase 2 isoform X1 [K00432; EC 1.11.1.9]
  GPX8 (103885101): probable glutathione peroxidase 8 isoform X1 [K00432; EC 1.11.1.9]
  UCP1 (101003615): mitochondrial brown fat uncoupling protein 1 [K08769]
  TP53 (101006608): cellular tumor antigen p53 [K04451]
  BBC3 (101021738): bcl-2-binding component 3 isoform X1 [K10132]
  ND1 (14444642): NADH dehydrogenase subunit 1 [K03878; EC 7.1.1.2]
  ND2 (14444630): NADH dehydrogenase subunit 2 [K03879; EC 7.1.1.2]
  ND3 (14444636): NADH dehydrogenase subunit 3 [K03880; EC 7.1.1.2]
  ND4 (14444638): NADH dehydrogenase subunit 4 [K03881; EC 7.1.1.2]
  ND4L (14444637): NADH dehydrogenase subunit 4L [K03882; EC 7.1.1.2]
  ND5 (14444639): NADH dehydrogenase subunit 5 [K03883; EC 7.1.1.2]
  116273132: LOW QUALITY PROTEIN: uncharacterized protein LOC116273132 [K03884; EC 7.1.1.2]
  ND6 (14444640): NADH dehydrogenase subunit 6 [K03884; EC 7.1.1.2]
  NDUFV1 (101006922): NADH dehydrogenase [ubiquinone] flavoprotein 1, mitochondrial [K03942; EC 7.1.1.2]
  NDUFV2 (100998941): NADH dehydrogenase [ubiquinone] flavoprotein 2, mitochondrial isoform X1 [K03943; EC 7.1.1.2]
  NDUFV3 (101009040): NADH dehydrogenase [ubiquinone] flavoprotein 3, mitochondrial isoform X1 [K03944]
  NDUFA1 (101007924): NADH dehydrogenase [ubiquinone] 1 alpha subcomplex subunit 1 [K03945]
  NDUFA2 (101013937): NADH dehydrogenase [ubiquinone] 1 alpha subcomplex subunit 2 [K03946]
  103885307: NADH dehydrogenase [ubiquinone] 1 alpha subcomplex subunit 3 [K03947]
  NDUFA3 (101025484): NADH dehydrogenase [ubiquinone] 1 alpha subcomplex subunit 3 [K03947]
  108580506: cytochrome c oxidase subunit NDUFA4 [K03948]
  COXFA4 (101014495): cytochrome c oxidase subunit NDUFA4 [K03948]
  108580495: cytochrome c oxidase subunit NDUFA4 [K03948]
  COXFA4L2 (101026476): NADH dehydrogenase [ubiquinone] 1 alpha subcomplex subunit 4-like 2 [K03948]
  108586421: cytochrome c oxidase subunit NDUFA4 [K03948]
  101021591: NADH dehydrogenase [ubiquinone] 1 alpha subcomplex subunit 5-like [K03949]
  NDUFA5 (100999652): NADH dehydrogenase [ubiquinone] 1 alpha subcomplex subunit 5 [K03949]
  NDUFA6 (101013121): NADH dehydrogenase [ubiquinone] 1 alpha subcomplex subunit 6 [K03950]
  NDUFA7 (101008045): NADH dehydrogenase [ubiquinone] 1 alpha subcomplex subunit 7 isoform X1 [K03951]
  NDUFA8 (101025936): NADH dehydrogenase [ubiquinone] 1 alpha subcomplex subunit 8 [K03952]
  NDUFA9 (101008424): NADH dehydrogenase [ubiquinone] 1 alpha subcomplex subunit 9, mitochondrial isoform X1 [K03953]
  NDUFA10 (101006233): NADH dehydrogenase [ubiquinone] 1 alpha subcomplex subunit 10, mitochondrial isoform X3 [K03954]
  103876537: acyl carrier protein, mitochondrial [K03955]
  101024176: acyl carrier protein, mitochondrial-like [K03955]
  116272890: acyl carrier protein, mitochondrial [K03955]
  NDUFAB1 (101007204): acyl carrier protein, mitochondrial [K03955]
  NDUFA11 (101026186): NADH dehydrogenase [ubiquinone] 1 alpha subcomplex subunit 11 [K03956]
  NDUFA12 (101002746): NADH dehydrogenase [ubiquinone] 1 alpha subcomplex subunit 12 [K11352]
  NDUFA13 (101001064): NADH dehydrogenase [ubiquinone] 1 alpha subcomplex subunit 13 isoform X1 [K11353]
  NDUFB1 (101019309): LOW QUALITY PROTEIN: NADH dehydrogenase [ubiquinone] 1 beta subcomplex subunit 1 [K03957]
  NDUFB2 (101021838): NADH dehydrogenase [ubiquinone] 1 beta subcomplex subunit 2, mitochondrial isoform X2 [K03958]
  NDUFB3 (101005887): NADH dehydrogenase [ubiquinone] 1 beta subcomplex subunit 3 [K03959]
  108587044: NADH dehydrogenase [ubiquinone] 1 beta subcomplex subunit 3-like [K03959]
  101004754: NADH dehydrogenase [ubiquinone] 1 beta subcomplex subunit 3 [K03959]
  NDUFB4 (101026496): NADH dehydrogenase [ubiquinone] 1 beta subcomplex subunit 4 [K03960]
  NDUFB5 (101002541): NADH dehydrogenase [ubiquinone] 1 beta subcomplex subunit 5, mitochondrial isoform X1 [K03961]
  101015506: NADH dehydrogenase [ubiquinone] 1 beta subcomplex subunit 6-like [K03962]
  NDUFB6 (100997770): NADH dehydrogenase [ubiquinone] 1 beta subcomplex subunit 6 [K03962]
  NDUFB7 (101026190): NADH dehydrogenase [ubiquinone] 1 beta subcomplex subunit 7 [K03963]
  NDUFB8 (101003419): NADH dehydrogenase [ubiquinone] 1 beta subcomplex subunit 8, mitochondrial [K03964]
  NDUFB9 (101022237): NADH dehydrogenase [ubiquinone] 1 beta subcomplex subunit 9 [K03965]
  NDUFB10 (101022093): NADH dehydrogenase [ubiquinone] 1 beta subcomplex subunit 10 [K03966]
  NDUFB11 (101014764): NADH dehydrogenase [ubiquinone] 1 beta subcomplex subunit 11, mitochondrial [K11351]
  NDUFS1 (101001230): NADH-ubiquinone oxidoreductase 75 kDa subunit, mitochondrial isoform X1 [K03934; EC 7.1.1.2]
  NDUFS2 (101002291): NADH dehydrogenase [ubiquinone] iron-sulfur protein 2, mitochondrial [K03935; EC 7.1.1.2]
  NDUFS3 (101020754): NADH dehydrogenase [ubiquinone] iron-sulfur protein 3, mitochondrial [K03936; EC 7.1.1.2]
  NDUFS4 (101017486): NADH dehydrogenase [ubiquinone] iron-sulfur protein 4, mitochondrial [K03937]
  NDUFS5 (116275293): NADH dehydrogenase [ubiquinone] iron-sulfur protein 5 [K03938]
  NDUFS6 (101026904): NADH dehydrogenase [ubiquinone] iron-sulfur protein 6, mitochondrial [K03939]
  NDUFS8 (101002763): LOW QUALITY PROTEIN: NADH dehydrogenase [ubiquinone] iron-sulfur protein 8, mitochondrial [K03941; EC 7.1.1.2]
  NDUFC1 (100998717): NADH dehydrogenase [ubiquinone] 1 subunit C1, mitochondrial [K03967]
  NDUFC2 (101017439): NADH dehydrogenase [ubiquinone] 1 subunit C2 [K03968]
  101025145: succinate dehydrogenase [ubiquinone] flavoprotein subunit, mitochondrial [K00234; EC 1.3.5.1]
  116273554: succinate dehydrogenase [ubiquinone] flavoprotein subunit, mitochondrial isoform X1 [K00234; EC 1.3.5.1]
  SDHB (101000070): succinate dehydrogenase [ubiquinone] iron-sulfur subunit, mitochondrial [K00235; EC 1.3.5.1]
  101001260: succinate dehydrogenase cytochrome b560 subunit, mitochondrial-like [K00236]
  101006239: succinate dehydrogenase cytochrome b560 subunit, mitochondrial [K00236]
  101002161: succinate dehydrogenase [ubiquinone] cytochrome b small subunit, mitochondrial [K00237]
  SDHD (101011036): succinate dehydrogenase [ubiquinone] cytochrome b small subunit, mitochondrial isoform X1 [K00237]
  110741279: LOW QUALITY PROTEIN: succinate dehydrogenase [ubiquinone] cytochrome b small subunit, mitochondrial [K00237]
  101026782: cytochrome b-c1 complex subunit Rieske, mitochondrial [K00411; EC 7.1.1.8]
  CYTB (14444641): cytochrome b [K00412]
  101021397: cytochrome c1, heme protein, mitochondrial [K00413]
  101009600: cytochrome b-c1 complex subunit 1, mitochondrial isoform X1 [K00414]
  101026315: cytochrome b-c1 complex subunit 2, mitochondrial [K00415]
  101006001: cytochrome b-c1 complex subunit 6, mitochondrial isoform X2 [K00416]
  100997829: cytochrome b-c1 complex subunit 7 isoform X1 [K00417]
  101017841: cytochrome b-c1 complex subunit 8 [K00418]
  100997845: cytochrome b-c1 complex subunit 9 isoform X1 [K00419]
  116273763: cytochrome b-c1 complex subunit 10 [K00420]
  COX3 (14444635): cytochrome c oxidase subunit III [K02262]
  COX1 (14444631): cytochrome c oxidase subunit I [K02256; EC 7.1.1.9]
  COX2 (14444632): cytochrome c oxidase subunit II [K02261]
  101006909: cytochrome c oxidase subunit 4 isoform 1, mitochondrial-like [K02263]
  101019045: cytochrome c oxidase subunit 4 isoform 1, mitochondrial isoform X1 [K02263]
  101003461: cytochrome c oxidase subunit 4 isoform 1, mitochondrial [K02263]
  101020469: cytochrome c oxidase subunit 4 isoform 2, mitochondrial isoform X1 [K02263]
  101001315: LOW QUALITY PROTEIN: cytochrome c oxidase subunit 5A, mitochondrial-like [K02264]
  COX5A (101006649): cytochrome c oxidase subunit 5A, mitochondrial [K02264]
  103877721: cytochrome c oxidase subunit 5B, mitochondrial [K02265]
  101007148: cytochrome c oxidase subunit 5B, mitochondrial [K02265]
  103876119: cytochrome c oxidase subunit 6A1, mitochondrial [K02266]
  101000271: cytochrome c oxidase subunit 6A2, mitochondrial [K02266]
  101018921: cytochrome c oxidase subunit 6B2 [K02267]
  101010708: cytochrome c oxidase subunit 6B1 [K02267]
  108586074: cytochrome c oxidase subunit 6C-like [K02268]
  101013819: cytochrome c oxidase subunit 6C [K02268]
  COX7A2L (101002878): cytochrome c oxidase subunit 7A-related protein, mitochondrial [K02270]
  101019499: cytochrome c oxidase subunit 7A2, mitochondrial isoform X1 [K02270]
  116271663: cytochrome c oxidase subunit 7A1, mitochondrial isoform X1 [K02270]
  116271667: cytochrome c oxidase subunit 7A1, mitochondrial isoform X1 [K02270]
  101021606: cytochrome c oxidase subunit 7A1, mitochondrial isoform X2 [K02270]
  101013709: cytochrome c oxidase subunit 7B, mitochondrial [K02271]
  116269782: cytochrome c oxidase subunit 7B, mitochondrial [K02271]
  103884346: cytochrome c oxidase subunit 7B2, mitochondrial [K02271]
  108581070: cytochrome c oxidase subunit 7C, mitochondrial [K02272]
  108585455: cytochrome c oxidase subunit 7C, mitochondrial-like [K02272]
  101014053: cytochrome c oxidase subunit 7C, mitochondrial [K02272]
  108586679: cytochrome c oxidase subunit 7C, mitochondrial-like [K02272]
  108587428: cytochrome c oxidase subunit 7C, mitochondrial-like [K02272]
  108586288: cytochrome c oxidase subunit 7C, mitochondrial-like [K02272]
  116274896: cytochrome c oxidase subunit 7C, mitochondrial-like [K02272]
  116274898: cytochrome c oxidase subunit 7C, mitochondrial-like [K02272]
  108585269: cytochrome c oxidase subunit 7C, mitochondrial-like [K02272]
  101019295: cytochrome c oxidase subunit 7C, mitochondrial [K02272]
  101026809: cytochrome c oxidase subunit 8C, mitochondrial isoform X2 [K02273]
  COX8A (100126727): cytochrome c oxidase subunit 8A, mitochondrial precursor [K02273]
  ATP5F1A (100997548): ATP synthase subunit alpha, mitochondrial [K02132]
  ATP5F1B (101017406): ATP synthase subunit beta, mitochondrial [K02133; EC 7.1.2.2]
  ATP5F1C (101010257): ATP synthase subunit gamma, mitochondrial isoform X1 [K02136]
  ATP5C1 (100137597): ATP synthase subunit gamma, mitochondrial [K02136]
  ATP5F1E (101005176): ATP synthase subunit epsilon, mitochondrial [K02135]
  ATP6 (14444634): ATP synthase F0 subunit 6 [K02126]
  ATP5PB (101000308): ATP synthase F(0) complex subunit B1, mitochondrial isoform X2 [K02127]
  101007596: ATP synthase F(0) complex subunit B1, mitochondrial [K02127]
  ATP5MC2 (101021172): ATP synthase F(0) complex subunit C2, mitochondrial isoform X1 [K02128]
  ATP5MC3 (101011935): ATP synthase F(0) complex subunit C3, mitochondrial [K02128]
  ATP5MC1 (101017933): ATP synthase F(0) complex subunit C1, mitochondrial isoform X1 [K02128]
  101018964: ATP synthase F(0) complex subunit C2, mitochondrial [K02128]
  ATP5PD (101024769): ATP synthase subunit d, mitochondrial [K02138]
  101007673: ATP synthase subunit d, mitochondrial [K02138]
  101016617: ATP synthase subunit O, mitochondrial [K02137]
  ATP5PO (100137250): ATP synthase subunit O, mitochondrial [K02137]
  ATP5PF (101005105): ATP synthase-coupling factor 6, mitochondrial [K02131]
  ATP8 (14444633): ATP synthase F0 subunit 8 [K02125]
  VDAC1 (101020566): voltage-dependent anion-selective channel protein 1 [K05862]
  VDAC2 (101009552): voltage-dependent anion-selective channel protein 2 isoform X1 [K15040]
  VDAC3 (101019427): voltage-dependent anion-selective channel protein 3 isoform X2 [K15041]
  SLC25A4 (100998956): ADP/ATP translocase 1 [K05863]
  SLC25A31 (101009750): ADP/ATP translocase 4 isoform X1 [K05863]
  SLC25A6 (101025041): ADP/ATP translocase 3 [K05863]
  SLC25A5 (101000631): ADP/ATP translocase 2 [K05863]
  PPIF (100997257): peptidyl-prolyl cis-trans isomerase F, mitochondrial [K09565; EC 5.2.1.8]
  101025906: cytochrome c [K08738]
  101020480: cytochrome c [K08738]
  101021327: cytochrome c [K08738]
  101014039: cytochrome c [K08738]
  101008579: cytochrome c [K08738]
  100997529: cytochrome c [K08738]
  101021349: cytochrome c [K08738]
  100997503: cytochrome c [K08738]
  101019410: cytochrome c [K08738]
  103878393: cytochrome c [K08738]
  108582823: cytochrome c [K08738]
  101014473: cytochrome c [K08738]
  APAF1 (101023208): apoptotic protease-activating factor 1 isoform X1 [K02084]
  CASP9 (101009907): caspase-9 isoform X1 [K04399; EC 3.4.22.62]
  PSMA6 (101022470): proteasome subunit alpha type-6 isoform X1 [K02730; EC 3.4.25.1]
  PSMA2 (101021214): proteasome subunit alpha type-2 [K02726; EC 3.4.25.1]
  PSMA4 (101000967): proteasome subunit alpha type-4 isoform X1 [K02728; EC 3.4.25.1]
  PSMA8 (101014380): proteasome subunit alpha-type 8 isoform X2 [K02731; EC 3.4.25.1]
  PSMA7 (100999118): proteasome subunit alpha type-7 [K02731; EC 3.4.25.1]
  PSMA5 (101007366): proteasome subunit alpha type-5 isoform X1 [K02729; EC 3.4.25.1]
  PSMA1 (101020989): proteasome subunit alpha type-1 isoform X1 [K02725; EC 3.4.25.1]
  PSMA3 (101013344): proteasome subunit alpha type-3 isoform X1 [K02727; EC 3.4.25.1]
  116275734: proteasome subunit alpha type-3-like [K02727; EC 3.4.25.1]
  PSMB6 (101018540): proteasome subunit beta type-6 isoform X1 [K02738; EC 3.4.25.1]
  PSMB7 (101009488): proteasome subunit beta type-7 [K02739; EC 3.4.25.1]
  PSMB3 (101024402): proteasome subunit beta type-3 isoform X1 [K02735; EC 3.4.25.1]
  PSMB2 (101002516): proteasome subunit beta type-2 [K02734; EC 3.4.25.1]
  PSMB5 (100997814): proteasome subunit beta type-5 isoform X1 [K02737; EC 3.4.25.1]
  PSMB1 (101007533): proteasome subunit beta type-1 isoform X2 [K02732; EC 3.4.25.1]
  116272469: proteasome subunit beta type-4 [K02736; EC 3.4.25.1]
  PSMB4 (100137420): proteasome subunit beta type-4 [K02736; EC 3.4.25.1]
  PSMC2 (101005223): 26S proteasome regulatory subunit 7 [K03061]
  PSMC1 (101006552): 26S proteasome regulatory subunit 4 isoform X1 [K03062]
  PSMC4 (101016782): 26S proteasome regulatory subunit 6B [K03063]
  PSMC6 (101018096): 26S proteasome regulatory subunit 10B isoform X1 [K03064]
  100998789: 26S proteasome regulatory subunit 10B [K03064]
  PSMC3 (101022271): 26S proteasome regulatory subunit 6A isoform X2 [K03065]
  PSMC5 (101002087): 26S proteasome regulatory subunit 8 isoform X1 [K03066]
  PSMD2 (101005799): 26S proteasome non-ATPase regulatory subunit 2 [K03028]
  PSMD1 (101016848): 26S proteasome non-ATPase regulatory subunit 1 [K03032]
  PSMD3 (101013675): 26S proteasome non-ATPase regulatory subunit 3 [K03033]
  PSMD9 (101025669): 26S proteasome non-ATPase regulatory subunit 9 [K06693]
  PSMD12 (101018302): 26S proteasome non-ATPase regulatory subunit 12 isoform X1 [K03035]
  PSMD11 (101002325): 26S proteasome non-ATPase regulatory subunit 11 [K03036]
  PSMD6 (100997045): 26S proteasome non-ATPase regulatory subunit 6 isoform X1 [K03037]
  PSMD7 (101014998): 26S proteasome non-ATPase regulatory subunit 7 isoform X3 [K03038]
  PSMD13 (101026980): 26S proteasome non-ATPase regulatory subunit 13 isoform X1 [K03039]
  PSMD4 (100137416): 26S proteasome non-ATPase regulatory subunit 4 [K03029]
  PSMD14 (101021787): 26S proteasome non-ATPase regulatory subunit 14 isoform X1 [K03030]
  PSMD8 (101022085): 26S proteasome non-ATPase regulatory subunit 8 [K03031]
  ADRM1 (101024714): proteasomal ubiquitin receptor ADRM1 isoform X2 [K06691]
  SEM1 (101027004): 26S proteasome complex subunit SEM1 [K10881]
  MAP3K10 (101023378): mitogen-activated protein kinase kinase kinase 10 [K04418; EC 2.7.11.25]
  ERN1 (101001514): serine/threonine-protein kinase/endoribonuclease IRE1 isoform X1 [K08852; EC 2.7.11.1, 3.1.26.-]
  TRAF2 (101017914): LOW QUALITY PROTEIN: TNF receptor-associated factor 2 [K03173; EC 2.3.2.27]
  MAP3K5 (101002917): mitogen-activated protein kinase kinase kinase 5 isoform X1 [K04426; EC 2.7.11.25]
  MAP2K7 (101011807): dual specificity mitogen-activated protein kinase kinase 7 isoform X1 [K04431; EC 2.7.12.2]
  MTOR (101015041): serine/threonine-protein kinase mTOR isoform X2 [K07203; EC 2.7.11.1]
  ULK1 (101010161): serine/threonine-protein kinase ULK1 isoform X1 [K21357; EC 2.7.11.1]
  ULK2 (101005224): serine/threonine-protein kinase ULK2 isoform X1 [K08269; EC 2.7.11.1]
  ATG101 (101022496): autophagy-related protein 101 [K19730]
  ATG13 (101005094): autophagy-related protein 13 isoform X8 [K08331]
  RB1CC1 (101009883): RB1-inducible coiled-coil protein 1 isoform X1 [K17589]
  AMBRA1 (101004741): activating molecule in BECN1-regulated autophagy protein 1 isoform X2 [K17985]
  100999381: beclin-2 [K08334]
  BECN1 (101012227): beclin-1 isoform X5 [K08334]
  BECN2 (116273742): beclin-2 [K08334]
  116273743: beclin-2 [K08334]
  PIK3R4 (101011963): phosphoinositide 3-kinase regulatory subunit 4 [K08333; EC 2.7.11.1]
  ATG14 (101001656): beclin 1-associated autophagy-related key regulator [K17889]
  101017200: nuclear receptor-binding factor 2 isoform X1 [K21246]
  NRBF2 (101019324): nuclear receptor-binding factor 2 isoform X1 [K21246]
  PIK3C3 (101022653): phosphatidylinositol 3-kinase catalytic subunit type 3 isoform X1 [K00914; EC 2.7.1.137]
  ATG2B (101015836): autophagy-related protein 2 homolog B isoform X1 [K17906]
  ATG2A (100137474): autophagy-related protein 2 homolog A [K17906]
  WIPI2 (101000917): WD repeat domain phosphoinositide-interacting protein 2 isoform X5 [K17908]
  101016439: WD repeat domain phosphoinositide-interacting protein 2-like isoform X2 [K17908]
  WIPI1 (101024767): WD repeat domain phosphoinositide-interacting protein 1 isoform X1 [K17908]

Compounds on the reference map, across all species:
L-Glutamate; Calcium cation; Potassium cation; D-myo-Inositol 1,4,5-trisphosphate; Sodium cation; 1-Phosphatidyl-1D-myo-inositol 3-phosphate

Related pathways:
  Oxidative phosphorylation; RNA polymerase; Basal transcription factors; Proteasome; Calcium signaling pathway; p53 signaling pathway; Autophagy - animal; Protein processing in endoplasmic reticulum; Endocytosis; Apoptosis; Glutamatergic synapse
